DNA damage response > homologous recombination repair (HR) > Smc5-Smc6 complex > NSE5-NSE6 subcomplex > component NSE6/SNI1
Glycine max, MapMan bin assignment (PLAZA 5.0)

Identifier: 14.3.6.3.2
Parent bin: DNA damage response > homologous recombination repair (HR) > Smc5-Smc6 complex > NSE5-NSE6 subcomplex

Genes assigned to this bin (2):
- LOC100799607 (negative regulator of systemic acquired resistance SNI1)
- LOC732620 (SNI1)
